RNA biosynthesis > RNA polymerase II-dependent transcription > transcription co-activation > MEDIATOR complex > other components > component MED34
Schrenkiella parvula, MapMan bin assignment (PLAZA 5.0)

Identifier: 15.3.4.4.5.3
Parent bin: RNA biosynthesis > RNA polymerase II-dependent transcription > transcription co-activation > MEDIATOR complex > other components

Genes assigned to this bin (1):
- Sp1g27200
